L-alanine degradation via dehydrogenase pathway in Agromyces ramosus

Class: Amino-acid degradation. Proteins placed by automatic annotation (unreviewed entries).

Sub-pathway: NH(3) and pyruvate from L-alanine
Step 1 of 1: alanine dehydrogenase (EC 1.4.1.1). Genes: EV187_2424 (A0A4V2EYS9)
  L-alanine + NAD(+) + H2O = pyruvate + NH4(+) + NADH + H(+) [RHEA:18405]
